One subsystem of EMBL GEMs Caballeronia sordidicola, a genome-scale metabolic model of Caballeronia sordidicola: 6 reactions and 5 genes.
The model file names no subsystems; reactions are grouped by the subsystem or pathway that their identifiers have in BiGG, VMH, KEGG or MetaCyc, so a group may be only a fragment of its pathway.

- Acetyl-CoA + Decanoyl CoA ⇌ 3-Oxododecanoyl-CoA + CoA in the cytosol. Acetyl CoA C acyltransferase  decanoyl CoA (EC 2.3.1.16), encoded by WP_060817236.1.
- Acetyl-CoA + Dodecanoyl CoA n C120CoA ⇌ 3-Oxotetradecanoyl-CoA + CoA in the cytosol. Acetyl CoA C acyltransferase  dodecanoyl CoA, encoded by WP_060817236.1.
- O2 + 2 2-Methylbutanoyl-CoA → 2 H2O + 2 Trans-2-Methylbut-2-enoyl-CoA in the cytosol. Acyl CoA dehydrogenase  2 methylbutnoyl CoA (EC 1.3.99.2), encoded by WP_060857562.1 or WP_060858049.1.
- NAD+ + Decanoyl CoA ⇌ Trans-Dec-2-enoyl-CoA + H+ + NADH in the cytosol. Acyl CoA dehydrogenase  decanoyl CoA (EC 1.1.1, 1.3.99.3), encoded by WP_060857938.1.
- NAD+ + Dodecanoyl CoA n C120CoA ⇌ H+ + NADH + Trans Dodec 2 enoyl CoA in the cytosol. Acyl CoA dehydrogenase  dodecanoyl CoA, encoded by WP_060857938.1.
- NAD+ + 3-Hydroxy-2-methylpropanoate → H+ + NADH + S Methylmalonate semialdehyde in the cytosol. 3 hydroxyacyl CoA dehydrogenase, encoded by WP_060817237.1.

Subsystem: Lipids